Organism: Cajanus Cajan
Source: PigeonpeaCyc enzyme list, placed on PMN pathways by enzyme name (computationally predicted pathway/genome database)

Reaction steps:
1. α,α-trehalose + H2O => β-D-glucopyranose + α-D-glucopyranose (EC 3.2.1.28; location: periplasm (sensu Gram-negative Bacteria), cytosol)
   enzyme: trehalase, encoded by CAJAN_34194.1
2. D-glucopyranose + ATP => D-glucopyranose 6-phosphate + ADP + H+ (EC 2.7.1.1, 2.7.1.2)
   enzyme: hexokinase, encoded by CAJAN_25998.1, CAJAN_07360.1, CAJAN_24021.1, CAJAN_23146.1, CAJAN_00300.1, CAJAN_15423.1, CAJAN_21045.1
   enzyme: glucokinase, encoded by CAJAN_24882.1

Genes (9): CAJAN_34194.1, CAJAN_25998.1, CAJAN_07360.1, CAJAN_24021.1, CAJAN_23146.1, CAJAN_24882.1, CAJAN_00300.1, CAJAN_15423.1, CAJAN_21045.1

Pathway name: trehalose degradation II (cytosolic)

Identifier: PWY0-1182
Pathway class: Trehalose Degradation
Linked pathways: α,α-trehalose -> trehalose biosynthesis I; β-D-glucose 6-phosphate -> glycolysis I (from glucose 6-phosphate)
Evidence in the reference record: experimental

Summary (from the reference record of this pathway):
General information: Until recently, the existence of α,α-trehalose (a disaccharide widespread among microorganisms and invertebrates and involved in stress protection, particularly with regard to desiccation, freezing, and heat stress), in vascular plants was under debate. However, trehalose has since been shown to be present in Arabidopsis [PMID 11161063, 11520870]. Trehalase, the enzyme activity that hydrolyses α,α-trehalose, is present in all organs of higher plants, with the highest activities in flowers. In Arabidopsis, trehalase activity is present in multiple tissues and it is particularly high in flowers [PMID 11161063]. In Arabidopsis, the formation of Clubroot, a disease characterized by stunted growth and by gall formation in the root system of infected plants, resulted in a strong increase in trehalase activity in the roots (including the hypocotyls) [PMID 12118885].
